L-isoleucine biosynthesis in Nocardioides silvaticus

Class: Amino-acid biosynthesis. Proteins placed by automatic annotation (unreviewed entries).

Sub-pathway: 2-oxobutanoate from pyruvate
Step 1 of 3: (R)-citramalate synthase (EC 2.3.3.21). Genes: DJ010_20890 (A0A316TB10)
  pyruvate + acetyl-CoA + H2O = (3R)-citramalate + CoA + H(+) [RHEA:19045]

Sub-pathway: L-isoleucine from 2-oxobutanoate
Step 1 of 4: acetolactate synthase (EC 2.2.1.6). Genes: DJ010_21020 (A0A316T9A2), DJ010_21025 (A0A316TBQ3)
  2 pyruvate + H(+) = (2S)-2-acetolactate + CO2 [RHEA:25249]
Step 2 of 4: ketol-acid reductoisomerase (NADP(+)) (EC 1.1.1.86); ketol-acid reductoisomerase [NAD(P)(+)] (EC 1.1.1.383). Genes: ilvC (DJ010_21015, A0A316TER2)
  (2R)-2,3-dihydroxy-3-methylbutanoate + NADP(+) = (2S)-2-acetolactate + NADPH + H(+) [RHEA:22068]
  (2R,3R)-2,3-dihydroxy-3-methylpentanoate + NADP(+) = (S)-2-ethyl-2-hydroxy-3-oxobutanoate + NADPH + H(+) [RHEA:13493]
Step 3 of 4: dihydroxy-acid dehydratase (EC 4.2.1.9). Genes: ilvD (DJ010_21045, A0A316TCD6)
  (2R,3R)-2,3-dihydroxy-3-methylpentanoate = (S)-3-methyl-2-oxopentanoate + H2O [RHEA:27694]
  (2R)-2,3-dihydroxy-3-methylbutanoate = 3-methyl-2-oxobutanoate + H2O [RHEA:24809]
Step 4 of 4: branched-chain-amino-acid transaminase (EC 2.6.1.42). Genes: DJ010_20905 (A0A316TBN2)
  L-leucine + 2-oxoglutarate = 4-methyl-2-oxopentanoate + L-glutamate [RHEA:18321]
  L-valine + 2-oxoglutarate = 3-methyl-2-oxobutanoate + L-glutamate [RHEA:24813]
  L-isoleucine + 2-oxoglutarate = (S)-3-methyl-2-oxopentanoate + L-glutamate [RHEA:24801]
